Butanoate metabolism in Pseudodesulfovibrio aespoeensis Aspo 2
Subsystem of EMBL GEMs Pseudodesulfovibrio aespoeensis Aspo 2, a genome-scale metabolic model of Pseudodesulfovibrio aespoeensis Aspo 2. It holds 3 reactions and 3 genes.
The model file names no subsystems; reactions are grouped by the subsystem or pathway that their identifiers have in BiGG, VMH, KEGG or MetaCyc, so a group may be only a fragment of its pathway.

1. Butyrate kinase (BUTKr), EC 2.7.2.7
   ATP + Butyrate (n-C4:0) → ADP + Butanoyl phosphate  (cytosol)
   Genes: WP_013513010.1

2. Phosphate butyryltransferase (PBUTT), EC 2.3.1.19
   Butanoyl-CoA + Phosphate ⇌ Coenzyme A + Butanoyl phosphate  (cytosol)
   Genes: WP_013513009.1

3. HCO3 equilibration reaction (HCO3E), EC 4.2.1.1
   CO2 + H2O ⇌ H+ + Bicarbonate  (cytosol)
   Genes: WP_013514495.1 (can also be spontaneous)

Genes: WP_013513010.1, WP_013514495.1, WP_013513009.1